Carbohydrate-active enzymes of one genome, by CAZy family (locus or protein name [GenBank protein]).
Glycoside Hydrolases (GH) in 1 proteins; GlycosylTransferases (GT) in 2 proteins; Polysaccharide Lyases (PL) in 1 proteins; Auxiliary Activitys (AA) in 1 proteins; Carbohydrate-Binding Modules (CBM) in 2 proteins

GH18
  chitinase [AXS67717.1]
GT1
  egt [AXS67788.1]
GT8
  p13 [AXS67754.1]
PL23
  odv-e66 [AXS67698.1]
AA10
  gp37 [AXS67715.1]
CBM14
  ORF [AXS67687.1]
  vp91/p95 [AXS67732.1]

Together, these records describe Cryptophlebia peltastica nucleopolyhedrovirus.